Organism: Desulfosporosinus youngiae DSM 17734. Proteins placed by automatic annotation (unreviewed entries).

Sub-pathway: CoA from (R)-pantothenate
Step 1 of 5: pantothenate kinase (EC 2.7.1.33). Genes: coaX (DesyoDRAFT_0103, H5XRS6)
  (R)-pantothenate + ATP = (R)-4'-phosphopantothenate + ADP + H(+) [RHEA:16373]
Step 3 of 5: phosphopantothenoylcysteine decarboxylase (EC 4.1.1.36); phosphopantothenate--cysteine ligase (CTP) (EC 6.3.2.5). Genes: coaBC (DesyoDRAFT_4519, H5XXX0)
  N-[(R)-4-phosphopantothenoyl]-L-cysteine + H(+) = (R)-4'-phosphopantetheine + CO2 [RHEA:16793]
  (R)-4'-phosphopantothenate + L-cysteine + CTP = N-[(R)-4-phosphopantothenoyl]-L-cysteine + CMP + diphosphate + H(+) [RHEA:19397]
Step 4 of 5: pantetheine-phosphate adenylyltransferase (EC 2.7.7.3). Genes: coaD (DesyoDRAFT_3362, H5Y5D7)
  (R)-4'-phosphopantetheine + ATP + H(+) = 3'-dephospho-CoA + diphosphate [RHEA:19801]
Step 5 of 5: dephospho-CoA kinase (EC 2.7.1.24). Genes: coaE (DesyoDRAFT_3344, H5Y5C2)
  3'-dephospho-CoA + ATP = ADP + CoA + H(+) [RHEA:18245]

Pathway: coenzyme A biosynthesis (cofactor biosynthesis) in Desulfosporosinus youngiae DSM 17734.
